[NiFe] hydrogenase maturation in Pseudooceanicola atlanticus

Class: Protein modification. Proteins placed by automatic annotation (unreviewed entries).

Member. Genes: ATO9_13710 (A0A0A0EFQ3)
  C-terminal L-cysteinyl-[HypE protein] + carbamoyl phosphate + ATP + H2O = C-terminal S-carboxamide-L-cysteinyl-[HypE protein] + AMP + phosphate + diphosphate + H(+) [RHEA:55636]
